EMBL GEMs Xanthomonas gardneri ICMP7383: Transport, Inner Membrane
Organism: Xanthomonas gardneri ICMP7383
144 reactions and 54 genes.
The model file names no subsystems; reactions are grouped by the subsystem or pathway that their identifiers have in BiGG, VMH, KEGG or MetaCyc, so a group may be only a fragment of its pathway.

1. 1,2 diacylglycerol transport via flipping (periplasm to cytoplasm, n-C16:1)
   1,2-Diacyl-sn-glycerol (dihexadec-9-enoyl, n-C16:1) [periplasm] -> 1,2-Diacyl-sn-glycerol (dihexadec-9-enoyl, n-C16:1) [cytosol]

2. 1,2 diacylglycerol transport via flipping (periplasm to cytoplasm, n-C18:1)
   1,2-Diacyl-sn-glycerol (dioctadec-11-enoyl, n-C18:1) [periplasm] -> 1,2-Diacyl-sn-glycerol (dioctadec-11-enoyl, n-C18:1) [cytosol]

3. 2-Acyl-sn-glycero-3-phosphoethanolamine (n-C12:0) transporter via facilitated diffusion (periplasm)
   2-Acyl-sn-glycero-3-phosphoethanolamine (n-C12:0) [periplasm] -> 2-Acyl-sn-glycero-3-phosphoethanolamine (n-C12:0) [cytosol]

4. 2-Acyl-sn-glycero-3-phosphoethanolamine (n-C14:0) transporter via facilitated diffusion (periplasm)
   2-Acyl-sn-glycero-3-phosphoethanolamine (n-C14:0) [periplasm] -> 2-Acyl-sn-glycero-3-phosphoethanolamine (n-C14:0) [cytosol]

5. 2-Acyl-sn-glycero-3-phosphoethanolamine (n-C14:1) transporter via facilitated diffusion (periplasm)
   2-Acyl-sn-glycero-3-phosphoethanolamine (n-C14:1) [periplasm] -> 2-Acyl-sn-glycero-3-phosphoethanolamine (n-C14:1) [cytosol]

6. 2-Acyl-sn-glycero-3-phosphoethanolamine (n-C16:0) transporter via facilitated diffusion (periplasm)
   2-Acyl-sn-glycero-3-phosphoethanolamine (n-C16:0) [periplasm] -> 2-Acyl-sn-glycero-3-phosphoethanolamine (n-C16:0) [cytosol]

7. 2-Acyl-sn-glycero-3-phosphoethanolamine (n-C16:1) transporter via facilitated diffusion (periplasm)
   2-Acyl-sn-glycero-3-phosphoethanolamine (n-C16:1) [periplasm] -> 2-Acyl-sn-glycero-3-phosphoethanolamine (n-C16:1) [cytosol]

8. 2-Acyl-sn-glycero-3-phosphoethanolamine (n-C18:0) transporter via facilitated diffusion (periplasm)
   2-Acyl-sn-glycero-3-phosphoethanolamine (n-C18:0) [periplasm] -> 2-Acyl-sn-glycero-3-phosphoethanolamine (n-C18:0) [cytosol]

9. 2-Acyl-sn-glycero-3-phosphoethanolamine (n-C18:1) transporter via facilitated diffusion (periplasm)
   2-Acyl-sn-glycero-3-phosphoethanolamine (n-C18:1) [periplasm] -> 2-Acyl-sn-glycero-3-phosphoethanolamine (n-C18:1) [cytosol]

10. 2-Acyl-sn-glycero-3-phosphoglycerol (n-C12:0) transporter via facilitated diffusion (periplasm)
   2-Acyl-sn-glycero-3-phosphoglycerol (n-C12:0) [periplasm] -> 2-Acyl-sn-glycero-3-phosphoglycerol (n-C12:0) [cytosol]

11. 2-Acyl-sn-glycero-3-phosphoglycerol (n-C14:0) transporter via facilitated diffusion (periplasm)
   2-Acyl-sn-glycero-3-phosphoglycerol (n-C14:0) [periplasm] -> 2-Acyl-sn-glycero-3-phosphoglycerol (n-C14:0) [cytosol]

12. 2-Acyl-sn-glycero-3-phosphoglycerol (n-C14:1) transporter via facilitated diffusion (periplasm)
   2-Acyl-sn-glycero-3-phosphoglycerol (n-C14:1) [periplasm] -> 2-Acyl-sn-glycero-3-phosphoglycerol (n-C14:1) [cytosol]

13. 2-Acyl-sn-glycero-3-phosphoglycerol (n-C16:0) transporter via facilitated diffusion (periplasm)
   2-Acyl-sn-glycero-3-phosphoglycerol (n-C16:0) [periplasm] -> 2-Acyl-sn-glycero-3-phosphoglycerol (n-C16:0) [cytosol]

14. 2-Acyl-sn-glycero-3-phosphoglycerol (n-C16:1) transporter via facilitated diffusion (periplasm)
   2-Acyl-sn-glycero-3-phosphoglycerol (n-C16:1) [periplasm] -> 2-Acyl-sn-glycero-3-phosphoglycerol (n-C16:1) [cytosol]

15. 2-Acyl-sn-glycero-3-phosphoglycerol (n-C18:0) transporter via facilitated diffusion (periplasm)
   2-Acyl-sn-glycero-3-phosphoglycerol (n-C18:0) [periplasm] -> 2-Acyl-sn-glycero-3-phosphoglycerol (n-C18:0) [cytosol]

16. 2-Acyl-sn-glycero-3-phosphoglycerol (n-C18:1) transporter via facilitated diffusion (periplasm)
   2-Acyl-sn-glycero-3-phosphoglycerol (n-C18:1) [periplasm] -> 2-Acyl-sn-glycero-3-phosphoglycerol (n-C18:1) [cytosol]

17. 2DHGLCNkt tpp
   H+ [periplasm] + 2-Dehydro-D-gluconate [periplasm] -> H+ [cytosol] + 2-Dehydro-D-gluconate [cytosol]

18. 3,4DHBZ1t LPAREN pp RPAREN
   H+ [periplasm] + 3,4-Dihydroxybenzoate [periplasm] <-> H+ [cytosol] + 3,4-Dihydroxybenzoate [cytosol]
   Genes: XJ27_RS01990 [WP_074057666_1]

19. 3OXOADPt LPAREN pp RPAREN
   H+ [periplasm] + 3-Oxoadipate [periplasm] <-> H+ [cytosol] + 3-Oxoadipate [cytosol]
   Genes: XJ27_RS15845 [WP_074056324_1]

20. 4 hydroxyphenylacetate transport in via proton symport periplasm
   H+ [periplasm] + 4-Hydroxyphenylacetate [periplasm] -> H+ [cytosol] + 4-Hydroxyphenylacetate [cytosol]
   Genes: WP_006451302.1 or XJ27_RS16145 [WP_074056189_1]

21. Acetate reversible transport via proton symport (periplasm)
   Acetate [periplasm] + H+ [periplasm] <-> Acetate [cytosol] + H+ [cytosol]
   Genes: XJ27_RS20945 [WP_023905049_1]

22. Na+/Acetate symport (periplasm)
   Acetate [periplasm] + Sodium [periplasm] <-> Acetate [cytosol] + Sodium [cytosol]
   Genes: XJ27_RS15210 [WP_074056391_1]

23. Adenine transport via proton symport (reversible) (periplasm)
   Adenine [periplasm] + H+ [periplasm] <-> Adenine [cytosol] + H+ [cytosol]
   Genes: XJ27_RS18090 [WP_074058507_1]

24. 2-oxoglutarate reversible transport via symport (periplasm)
   2-Oxoglutarate [periplasm] + H+ [periplasm] <-> 2-Oxoglutarate [cytosol] + H+ [cytosol]
   Genes: XJ27_RS15845 [WP_074056324_1]

25. D-alanyl-D-alanine (DalaDala) transport via ABC system (periplasm)
   ATP [cytosol] + H2O [cytosol] + D-Alanyl-D-alanine [periplasm] -> ADP [cytosol] + D-Alanyl-D-alanine [cytosol] + H+ [cytosol] + Phosphate [cytosol]

26. L-alanine transport in via proton symport (periplasm)
   L-Alanine [periplasm] + H+ [periplasm] -> L-Alanine [cytosol] + H+ [cytosol]
   Genes: cycA [WP_074058332_1]

27. L-arabinose transport via proton antiport (periplasm)
   L-Arabinose [cytosol] + H+ [periplasm] -> H+ [cytosol] + L-Arabinose [periplasm]
   Genes: XJ27_RS13390 [WP_074058554_1]

28. L-asparagine reversible transport via proton symport (periplasm)
   L-Asparagine [periplasm] + H+ [periplasm] <-> L-Asparagine [cytosol] + H+ [cytosol]

29. Arsenite efflux via ATP hydrolysis (periplasm), EC 3.6.3.16
   Arsenite [cytosol] + ATP [cytosol] + H2O [cytosol] -> ADP [cytosol] + H+ [cytosol] + Phosphate [cytosol] + Arsenite [periplasm]
   Genes: WP_074058982.1

30. Arsenate reversible transport via symport (periplasm)
   H+ [periplasm] + Arsenate [periplasm] <-> Arsenate [cytosol] + H+ [cytosol]
   Genes: XJ27_RS02025 [WP_074057662_1]

31. Aspartate transport via proton symport (2 H) (periplasm)
   L-Aspartate [periplasm] + 2 H+ [periplasm] -> L-Aspartate [cytosol] + 2 H+ [cytosol]
   Genes: XJ27_RS20945 [WP_023905049_1]

32. L-aspartate transport in via proton symport (periplasm)
   L-Aspartate [periplasm] + H+ [periplasm] -> L-Aspartate [cytosol] + H+ [cytosol]
   Genes: WP_074058170.1

33. Beta-alanine transport in via proton symport (periplasm)
   Beta-Alanine [periplasm] + H+ [periplasm] -> Beta-Alanine [cytosol] + H+ [cytosol]
   Genes: cycA [WP_074058332_1]

34. Butanesulfonate transport via ABC system (periplasm)
   ATP [cytosol] + H2O [cytosol] + Butanesulfonate [periplasm] -> ADP [cytosol] + Butanesulfonate [cytosol] + H+ [cytosol] + Phosphate [cytosol]
   Genes: ssuC [WP_046932807_1] and XJ27_RS22160 [WP_074058056_1] and WP_074058057.1

35. Benzaldehyde transport in via proton symport (periplasm)
   H+ [periplasm] + Benzaldehyde [periplasm] -> H+ [cytosol] + Benzaldehyde [cytosol]

36. Benzoate transport in via proton symport (periplasm)
   H+ [periplasm] + Benzoate [periplasm] -> H+ [cytosol] + Benzoate [cytosol]
   Genes: XJ27_RS20945 [WP_023905049_1]

37. Cellobiose transport via PEPPyr PTS
   Phosphoenolpyruvate [cytosol] + Cellobiose [extracellular space] -> Pyruvate [cytosol] + 6pgg c [cytosol]

38. L-Cysteinylglycine (Cys-Gly) transport via ABC system (periplasm)
   ATP [cytosol] + H2O [cytosol] + Cys-Gly [periplasm] -> ADP [cytosol] + Cys-Gly [cytosol] + H+ [cytosol] + Phosphate [cytosol]

39. Choline transport via proton symport (periplasm)
   Choline [periplasm] + H+ [periplasm] -> Choline [cytosol] + H+ [cytosol]
   Genes: betT [WP_074058258_1]

40. CITt kt
   Citrate [periplasm] + H+ [periplasm] -> Citrate [cytosol] + H+ [cytosol]
   Genes: XJ27_RS20895 [WP_074058229_1]

41. CO2 transporter via diffusion (periplasm)
   CO2 [periplasm] <-> CO2 [cytosol]
   Genes: none (spontaneous)

42. P-cresol transport out via proton antiport (periplasm)
   P-Cresol [cytosol] + H+ [periplasm] -> H+ [cytosol] + P-Cresol [periplasm]

43. L-carnitine transport via ABC system (periplasm)
   ATP [cytosol] + H2O [cytosol] + L-Carnitine [periplasm] -> ADP [cytosol] + L-Carnitine [cytosol] + H+ [cytosol] + Phosphate [cytosol]

44. L-carnitine outward transport (H+ antiport)
   L-Carnitine [periplasm] + H+ [periplasm] <-> L-Carnitine [cytosol] + H+ [cytosol]
   Genes: proP [WP_074056271_1] or WP_074057617.1

45. D-carnitine outward transport (H+ antiport)
   D-Carnitine [periplasm] + H+ [periplasm] <-> D-Carnitine [cytosol] + H+ [cytosol]
   Genes: proP [WP_074056271_1] or WP_074057617.1

46. Chromate transport via ABC system (periplasm)
   ATP [cytosol] + H2O [cytosol] + Chromate [periplasm] -> ADP [cytosol] + H+ [cytosol] + Phosphate [cytosol] + Chromate [cytosol]
   Genes: XJ27_RS10805 [WP_023902846_1] and cysT [WP_043888978_1] and XJ27_RS10820 [WP_074056781_1] and WP_074056782.1

47. Crotonobetaine transport via ABC system (periplasm)
   ATP [cytosol] + H2O [cytosol] + Crotonobetaine [periplasm] -> ADP [cytosol] + Crotonobetaine [cytosol] + H+ [cytosol] + Phosphate [cytosol]

48. Cronobetaine outward transport (H+ antiport)
   Crotonobetaine [periplasm] + H+ [periplasm] <-> Crotonobetaine [cytosol] + H+ [cytosol]
   Genes: proP [WP_074056271_1] or WP_074057617.1

49. L-cysteine export via ABC system (cytoplasm to periplasm), EC 3.6.3.21
   ATP [cytosol] + L-Cysteine [cytosol] + H2O [cytosol] -> ADP [cytosol] + H+ [cytosol] + Phosphate [cytosol] + L-Cysteine [periplasm]
   Genes: cydC [WP_074057401_1] and cydD [WP_074058808_1]

50. L-cysteine export via facilitated transport
   L-Cysteine [cytosol] -> L-Cysteine [periplasm]
   Genes: WP_081376443.1

51. D-alanine transport in via proton symport (periplasm)
   D-Alanine [periplasm] + H+ [periplasm] -> D-Alanine [cytosol] + H+ [cytosol]
   Genes: cycA [WP_074058332_1]

52. D-serine transport in via proton symport (periplasm)
   H+ [periplasm] + D-Serine [periplasm] -> H+ [cytosol] + D-Serine [cytosol]
   Genes: cycA [WP_074058332_1]

53. Ethanesulfonate transport via ABC system (periplasm)
   ATP [cytosol] + H2O [cytosol] + Ethanesulfonate [periplasm] -> ADP [cytosol] + Ethanesulfonate [cytosol] + H+ [cytosol] + Phosphate [cytosol]
   Genes: (ssuC [WP_046932807_1] and XJ27_RS11580 [WP_074056720_1] and XJ27_RS22160 [WP_074058056_1]) or (ssuC [WP_046932807_1] and XJ27_RS22160 [WP_074058056_1] and WP_074058057.1)

54. Ethanol reversible transport via diffusion (periplasm)
   Ethanol [periplasm] <-> Ethanol [cytosol]
   Genes: none (spontaneous)

55. Fatty-acid--CoA ligase (isobutanoate transport via vectoral Co-A coupling)
   ATP [cytosol] + CoA [cytosol] + H+ [periplasm] + Isobutyrate [periplasm] -> AMP [cytosol] + H+ [cytosol] + Diphosphate [cytosol] + Isobutyryl-CoA [cytosol]
   Genes: oleC [WP_074058631_1]

56. Fatty-acid--CoA ligase (butanoate transport via vectoral Co-A coupling)
   ATP [cytosol] + CoA [cytosol] + Butyrate (n-C4:0) [periplasm] + H+ [periplasm] -> AMP [cytosol] + Butanoyl-CoA [cytosol] + H+ [cytosol] + Diphosphate [cytosol]
   Genes: oleC [WP_074058631_1]

57. Iron (II) transport via ABC system (GTP) (periplasm)
   GTP [cytosol] + H2O [cytosol] + Fe2+ [periplasm] -> Fe2+ [cytosol] + GDP [cytosol] + H+ [cytosol] + Phosphate [cytosol]
   Genes: hflX [WP_043911475_1]

58. Iron (III) transport via ABC system (GTP) (periplasm)
   GTP [cytosol] + H2O [cytosol] + Fe3+ [periplasm] -> Fe3+ [cytosol] + GDP [cytosol] + H+ [cytosol] + Phosphate [cytosol]
   Genes: hflX [WP_043911475_1]

59. Ferulate transport via diffusion   periplasm
   Ferulate [periplasm] <-> Ferulate [cytosol]

60. L-fucose transport via proton symport (periplasm)
   L-Fucose [periplasm] + H+ [periplasm] <-> L-Fucose [cytosol] + H+ [cytosol]
   Genes: fucP [WP_074056383_1]

61. Fumarate transport via proton symport (2 H) (periplasm)
   Fumarate [periplasm] + 2 H+ [periplasm] -> Fumarate [cytosol] + 2 H+ [cytosol]
   Genes: XJ27_RS20945 [WP_023905049_1]

62. Sn-glycerol-3-phosphoethanolamine transport via ABC system (periplasm)
   ATP [cytosol] + H2O [cytosol] + Sn-Glycero-3-phosphoethanolamine [periplasm] -> ADP [cytosol] + Sn-Glycero-3-phosphoethanolamine [cytosol] + H+ [cytosol] + Phosphate [cytosol]

63. Sn-glycerol-3-phosphoglycerol transport via ABC system (periplasm)
   ATP [cytosol] + H2O [cytosol] + Glycerophosphoglycerol [periplasm] -> ADP [cytosol] + Glycerophosphoglycerol [cytosol] + H+ [cytosol] + Phosphate [cytosol]

64. D-galacturonate transport via proton symport, reversible (periplasm)
   D-Galacturonate [periplasm] + H+ [periplasm] <-> D-Galacturonate [cytosol] + H+ [cytosol]
   Genes: WP_074056354.1

65. D-glucose transport in via proton symport (periplasm)
   D-Glucose [periplasm] + H+ [periplasm] -> D-Glucose [cytosol] + H+ [cytosol]
   Genes: XJ27_RS02355 [WP_074057630_1]

66. D-glucuronate transport via proton symport, reversible (periplasm)
   D-Glucuronate [periplasm] + H+ [periplasm] <-> D-Glucuronate [cytosol] + H+ [cytosol]
   Genes: WP_074056354.1

67. L-glutamate transport via proton symport, reversible (periplasm)
   L-Glutamate [periplasm] + H+ [periplasm] <-> L-Glutamate [cytosol] + H+ [cytosol]
   Genes: WP_074058170.1

68. 4-aminobutyrate/glutamate antiport (periplasm)
   4-Aminobutanoate [cytosol] + L-Glutamate [periplasm] <-> L-Glutamate [cytosol] + 4-Aminobutanoate [periplasm]

69. 4-aminobutyrate transport in via proton symport (periplasm)
   4-Aminobutanoate [periplasm] + H+ [periplasm] -> 4-Aminobutanoate [cytosol] + H+ [cytosol]
   Genes: XJ27_RS05960 [WP_046932764_1]

70. Glycine betaine transport via proton symport (periplasm)
   Glycine betaine [periplasm] + H+ [periplasm] -> Glycine betaine [cytosol] + H+ [cytosol]
   Genes: proP [WP_074056271_1]

71. Glycolate transport via proton symport, reversible (periplasm)
   Glycolate [periplasm] + H+ [periplasm] <-> Glycolate [cytosol] + H+ [cytosol]

72. Glycolate transport via sodium symport (periplasm)
   Glycolate [periplasm] + Sodium [periplasm] -> Glycolate [cytosol] + Sodium [cytosol]
   Genes: XJ27_RS15210 [WP_074056391_1]

73. Glycerol transport via channel (periplasm)
   Glycerol [cytosol] <-> Glycerol [periplasm]
   Genes: none (spontaneous)

74. Glycine transport in via proton symport (periplasm)
   Glycine [periplasm] + H+ [periplasm] -> Glycine [cytosol] + H+ [cytosol]
   Genes: cycA [WP_074058332_1]

75. Glutathione export via ABC system (cytoplasm to periplasm)
   ATP [cytosol] + Reduced glutathione [cytosol] + H2O [cytosol] -> ADP [cytosol] + H+ [cytosol] + Phosphate [cytosol] + Reduced glutathione [periplasm]
   Genes: cydC [WP_074057401_1] and cydD [WP_074058808_1]

76. H2O transport via diffusion (periplasm)
   H2O [periplasm] <-> H2O [cytosol]
   Genes: none (spontaneous)

77. Hydrogen transport diffusion (periplasm)
   H2 [periplasm] <-> H2 [cytosol]
   Genes: none (spontaneous)

78. Hexanoate transport via proton symport, reversible (periplasm)
   H+ [periplasm] + Hexanoate (n-C6:0) [periplasm] <-> H+ [cytosol] + Hexanoate (n-C6:0) [cytosol]

79. ICITt kt
   H+ [periplasm] + Isocitrate [periplasm] <-> H+ [cytosol] + Isocitrate [cytosol]
   Genes: XJ27_RS20895 [WP_074058229_1]

80. Na+/myo-inositol symporter (periplasm)
   Myo-Inositol [periplasm] + Sodium [periplasm] -> Myo-Inositol [cytosol] + Sodium [cytosol]
   Genes: XJ27_RS02450 [WP_023904700_1]

81. Isethionate transport via ABC system (periplasm)
   ATP [cytosol] + H2O [cytosol] + Isethionic acid [periplasm] -> ADP [cytosol] + H+ [cytosol] + Isethionic acid [cytosol] + Phosphate [cytosol]
   Genes: (ssuC [WP_046932807_1] and XJ27_RS11580 [WP_074056720_1] and XJ27_RS22160 [WP_074058056_1]) or (ssuC [WP_046932807_1] and XJ27_RS22160 [WP_074058056_1] and WP_074058057.1)

82. KDO(2)-lipid IV A transport via ABC system (periplasm)
   ATP [cytosol] + H2O [cytosol] + KDO(2)-lipid IV(A) [cytosol] -> ADP [cytosol] + H+ [cytosol] + Phosphate [cytosol] + KDO(2)-lipid IV(A) [periplasm]
   Genes: WP_006449469.1 or msbA [WP_074057445_1]

83. Lactose transport via proton aniport (periplasm)
   Lactose [cytosol] + H+ [periplasm] -> H+ [cytosol] + Lactose [periplasm]
   Genes: XJ27_RS13390 [WP_074058554_1]

84. L-lysine transport out via proton antiport (cytoplasm to periplasm)
   L-Lysine [cytosol] + H+ [periplasm] -> H+ [cytosol] + L-Lysine [periplasm]
   Genes: XJ27_RS22485 [WP_074058022_1]

85. Malate transport via proton symport (2 H) (periplasm)
   2 H+ [periplasm] + L-Malate [periplasm] -> 2 H+ [cytosol] + L-Malate [cytosol]
   Genes: XJ27_RS20945 [WP_023905049_1]

86. Methanol reversible transport via diffusion (periplasm)
   Methanol [periplasm] <-> Methanol [cytosol]
   Genes: none (spontaneous)

87. S-methylmethionine permease (periplasm)
   H+ [periplasm] + S-Methyl-L-methionine [periplasm] -> H+ [cytosol] + S-Methyl-L-methionine [cytosol]
   Genes: mmuP [WP_074058766_1]

88. Methanesulfonate transport via ABC system (periplasm)
   ATP [cytosol] + H2O [cytosol] + Methanesulfonate [periplasm] -> ADP [cytosol] + H+ [cytosol] + Methanesulfonate [cytosol] + Phosphate [cytosol]
   Genes: (ssuC [WP_046932807_1] and XJ27_RS11580 [WP_074056720_1] and XJ27_RS22160 [WP_074058056_1]) or (ssuC [WP_046932807_1] and XJ27_RS22160 [WP_074058056_1] and WP_074058057.1)

89. Oxaloacetate transport via proton symport 2 H  periplasm
   2 H+ [periplasm] + Oxaloacetate [periplasm] -> 2 H+ [cytosol] + Oxaloacetate [cytosol]
   Genes: XJ27_RS20945 [WP_023905049_1]

90. Orotate transport via proton symport (2 H) (periplasm)
   2 H+ [periplasm] + Orotate [periplasm] -> 2 H+ [cytosol] + Orotate [cytosol]
   Genes: XJ27_RS20945 [WP_023905049_1]

91. Oxalate:Formate antiporter (periplasm)
   Formate [cytosol] + Oxalate [periplasm] <-> Oxalate [cytosol] + Formate [periplasm]
   Genes: XJ27_RS00630 [WP_074057875_1]

92. Phosphatidate transport via ABC system (n-C12:0, periplasm)
   ATP [cytosol] + H2O [cytosol] + 1,2-didodecanoyl-sn-glycerol 3-phosphate [cytosol] -> ADP [cytosol] + H+ [cytosol] + Phosphate [cytosol] + 1,2-didodecanoyl-sn-glycerol 3-phosphate [periplasm]
   Genes: WP_006449469.1 or msbA [WP_074057445_1]

93. Phosphatidate transport via ABC system (n-C14:0, periplasm)
   ATP [cytosol] + H2O [cytosol] + 1,2-ditetradecanoyl-sn-glycerol 3-phosphate [cytosol] -> ADP [cytosol] + H+ [cytosol] + Phosphate [cytosol] + 1,2-ditetradecanoyl-sn-glycerol 3-phosphate [periplasm]
   Genes: WP_006449469.1 or msbA [WP_074057445_1]

94. Phosphatidate transport via ABC system (n-C14:1, periplasm)
   ATP [cytosol] + H2O [cytosol] + 1,2-ditetradec-7-enoyl-sn-glycerol 3-phosphate [cytosol] -> ADP [cytosol] + H+ [cytosol] + Phosphate [cytosol] + 1,2-ditetradec-7-enoyl-sn-glycerol 3-phosphate [periplasm]
   Genes: WP_006449469.1 or msbA [WP_074057445_1]

95. Phosphatidate transport via ABC system (n-C16:0, periplasm)
   ATP [cytosol] + H2O [cytosol] + 1,2-dihexadecanoyl-sn-glycerol 3-phosphate [cytosol] -> ADP [cytosol] + H+ [cytosol] + Phosphate [cytosol] + 1,2-dihexadecanoyl-sn-glycerol 3-phosphate [periplasm]
   Genes: WP_006449469.1 or msbA [WP_074057445_1]

96. Phosphatidate transport via ABC system (n-C16:1, periplasm)
   ATP [cytosol] + H2O [cytosol] + 1,2-dihexadec-9-enoyl-sn-glycerol 3-phosphate [cytosol] -> ADP [cytosol] + H+ [cytosol] + Phosphate [cytosol] + 1,2-dihexadec-9-enoyl-sn-glycerol 3-phosphate [periplasm]
   Genes: WP_006449469.1 or msbA [WP_074057445_1]

97. Phosphatidate transport via ABC system (n-C18:0, periplasm)
   ATP [cytosol] + H2O [cytosol] + 1,2-dioctadecanoyl-sn-glycerol 3-phosphate [cytosol] -> ADP [cytosol] + H+ [cytosol] + Phosphate [cytosol] + 1,2-dioctadecanoyl-sn-glycerol 3-phosphate [periplasm]
   Genes: WP_006449469.1 or msbA [WP_074057445_1]

98. Phosphatidate transport via ABC system (n-C18:1, periplasm)
   ATP [cytosol] + H2O [cytosol] + 1,2-dioctadec-11-enoyl-sn-glycerol 3-phosphate [cytosol] -> ADP [cytosol] + H+ [cytosol] + Phosphate [cytosol] + 1,2-dioctadec-11-enoyl-sn-glycerol 3-phosphate [periplasm]
   Genes: WP_006449469.1 or msbA [WP_074057445_1]

99. Phenylacetic acid transport via sodium symport MSF
   Sodium [periplasm] + Phenylacetic acid [periplasm] <-> Sodium [cytosol] + Phenylacetic acid [cytosol]
   Genes: XJ27_RS15210 [WP_074056391_1]

100. Phosphatidylethanolamine transport via ABC system (n-C12:0, periplasm)
   ATP [cytosol] + H2O [cytosol] + Phosphatidylethanolamine (didodecanoyl, n-C12:0) [cytosol] -> ADP [cytosol] + H+ [cytosol] + Phosphate [cytosol] + Phosphatidylethanolamine (didodecanoyl, n-C12:0) [periplasm]
   Genes: XJ27_RS20820 [WP_006449299_1] or WP_006449469.1 or msbA [WP_074057445_1]

101. Phosphatidylethanolamine transport via ABC system (n-C14:0, periplasm)
   ATP [cytosol] + H2O [cytosol] + Phosphatidylethanolamine (ditetradecanoyl, n-C14:0) [cytosol] -> ADP [cytosol] + H+ [cytosol] + Phosphate [cytosol] + Phosphatidylethanolamine (ditetradecanoyl, n-C14:0) [periplasm]
   Genes: WP_006449469.1 or msbA [WP_074057445_1]

102. Phosphatidylethanolamine transport via ABC system (n-C14:1, periplasm)
   ATP [cytosol] + H2O [cytosol] + Phosphatidylethanolamine (ditetradec-7-enoyl, n-C14:1) [cytosol] -> ADP [cytosol] + H+ [cytosol] + Phosphate [cytosol] + Phosphatidylethanolamine (ditetradec-7-enoyl, n-C14:1) [periplasm]
   Genes: WP_006449469.1 or msbA [WP_074057445_1]

103. Phosphatidylethanolamine transport via ABC system (n-C16:0, periplasm)
   ATP [cytosol] + H2O [cytosol] + Phosphatidylethanolamine (dihexadecanoyl, n-C16:0) [cytosol] -> ADP [cytosol] + H+ [cytosol] + Phosphate [cytosol] + Phosphatidylethanolamine (dihexadecanoyl, n-C16:0) [periplasm]
   Genes: XJ27_RS20820 [WP_006449299_1] or WP_006449469.1 or msbA [WP_074057445_1]

104. Phosphatidylethanolamine transport via ABC system (n-C16:1, periplasm)
   ATP [cytosol] + H2O [cytosol] + Phosphatidylethanolamine (dihexadec-9enoyl, n-C16:1) [cytosol] -> ADP [cytosol] + H+ [cytosol] + Phosphate [cytosol] + Phosphatidylethanolamine (dihexadec-9enoyl, n-C16:1) [periplasm]
   Genes: XJ27_RS20820 [WP_006449299_1] or WP_006449469.1 or msbA [WP_074057445_1]

105. Phosphatidylethanolamine transport via ABC system (n-C18:0, periplasm)
   ATP [cytosol] + H2O [cytosol] + Phosphatidylethanolamine (dioctadecanoyl, n-C18:0) [cytosol] -> ADP [cytosol] + H+ [cytosol] + Phosphate [cytosol] + Phosphatidylethanolamine (dioctadecanoyl, n-C18:0) [periplasm]
   Genes: XJ27_RS20820 [WP_006449299_1] or WP_006449469.1 or msbA [WP_074057445_1]

106. Phosphatidylethanolamine transport via ABC system (n-C18:1, periplasm)
   ATP [cytosol] + H2O [cytosol] + Phosphatidylethanolamine (dioctadec-11-enoyl, n-C18:1) [cytosol] -> ADP [cytosol] + H+ [cytosol] + Phosphate [cytosol] + Phosphatidylethanolamine (dioctadec-11-enoyl, n-C18:1) [periplasm]
   Genes: XJ27_RS20820 [WP_006449299_1] or WP_006449469.1 or msbA [WP_074057445_1]

107. Phosphatidylglycerol transport via ABC system (n-C12:0, periplasm)
   ATP [cytosol] + H2O [cytosol] + Phosphatidylglycerol (didodecanoyl, n-C12:0) [cytosol] -> ADP [cytosol] + H+ [cytosol] + Phosphate [cytosol] + Phosphatidylglycerol (didodecanoyl, n-C12:0) [periplasm]
   Genes: WP_006449469.1 or msbA [WP_074057445_1]

108. Phosphatidylglycerol transport via ABC system (n-C14:0, periplasm)
   ATP [cytosol] + H2O [cytosol] + Phosphatidylglycerol (ditetradecanoyl, n-C14:0) [cytosol] -> ADP [cytosol] + H+ [cytosol] + Phosphate [cytosol] + Phosphatidylglycerol (ditetradecanoyl, n-C14:0) [periplasm]
   Genes: WP_006449469.1 or msbA [WP_074057445_1]

109. Phosphatidylglycerol transport via ABC system (n-C14:1, periplasm)
   ATP [cytosol] + H2O [cytosol] + Phosphatidylglycerol (ditetradec-7-enoyl, n-C14:1) [cytosol] -> ADP [cytosol] + H+ [cytosol] + Phosphate [cytosol] + Phosphatidylglycerol (ditetradec-7-enoyl, n-C14:1) [periplasm]
   Genes: WP_006449469.1 or msbA [WP_074057445_1]

110. Phosphatidylglycerol transport via ABC system (n-C16:0, periplasm)
   ATP [cytosol] + H2O [cytosol] + Phosphatidylglycerol (dihexadecanoyl, n-C16:0) [cytosol] -> ADP [cytosol] + H+ [cytosol] + Phosphate [cytosol] + Phosphatidylglycerol (dihexadecanoyl, n-C16:0) [periplasm]
   Genes: WP_006449469.1 or msbA [WP_074057445_1]

111. Phosphatidylglycerol transport via ABC system (n-C16:1, periplasm)
   ATP [cytosol] + H2O [cytosol] + Phosphatidylglycerol (dihexadec-9-enoyl, n-C16:1) [cytosol] -> ADP [cytosol] + H+ [cytosol] + Phosphate [cytosol] + Phosphatidylglycerol (dihexadec-9-enoyl, n-C16:1) [periplasm]
   Genes: WP_006449469.1 or msbA [WP_074057445_1]

112. Phosphatidylglycerol transport via ABC system (n-C18:0, periplasm)
   ATP [cytosol] + H2O [cytosol] + Phosphatidylglycerol (dioctadecanoyl, n-C18:0) [cytosol] -> ADP [cytosol] + H+ [cytosol] + Phosphate [cytosol] + Phosphatidylglycerol (dioctadecanoyl, n-C18:0) [periplasm]
   Genes: WP_006449469.1 or msbA [WP_074057445_1]

113. Phosphatidylglycerol transport via ABC system (n-C18:1, periplasm)
   ATP [cytosol] + H2O [cytosol] + Phosphatidylglycerol (dioctadec-11-enoyl, n-C18:1) [cytosol] -> ADP [cytosol] + H+ [cytosol] + Phosphate [cytosol] + Phosphatidylglycerol (dioctadec-11-enoyl, n-C18:1) [periplasm]
   Genes: WP_006449469.1 or msbA [WP_074057445_1]

114. Phosphatidylglycerophosphate transport via ABC system (n-C12:0, periplasm)
   ATP [cytosol] + H2O [cytosol] + Phosphatidylglycerophosphate (didodecanoyl, n-C12:0) [cytosol] -> ADP [cytosol] + H+ [cytosol] + Phosphate [cytosol] + Phosphatidylglycerophosphate (didodecanoyl, n-C12:0) [periplasm]
   Genes: XJ27_RS20820 [WP_006449299_1] or WP_006449469.1 or msbA [WP_074057445_1]

115. Phosphatidylglycerophosphate transport via ABC system (n-C14:0, periplasm)
   ATP [cytosol] + H2O [cytosol] + Phosphatidylglycerophosphate (ditetradecanoyl, n-C14:0) [cytosol] -> ADP [cytosol] + H+ [cytosol] + Phosphate [cytosol] + Phosphatidylglycerophosphate (ditetradecanoyl, n-C14:0) [periplasm]
   Genes: WP_006449469.1 or msbA [WP_074057445_1]

116. Phosphatidylglycerophosphate transport via ABC system (n-C14:1, periplasm)
   ATP [cytosol] + H2O [cytosol] + Phosphatidylglycerophosphate (ditetradec-7-enoyl, n-C14:1) [cytosol] -> ADP [cytosol] + H+ [cytosol] + Phosphate [cytosol] + Phosphatidylglycerophosphate (ditetradec-7-enoyl, n-C14:1) [periplasm]
   Genes: WP_006449469.1 or msbA [WP_074057445_1]

117. Phosphatidylglycerophosphate transport via ABC system (n-C16:0, periplasm)
   ATP [cytosol] + H2O [cytosol] + Phosphatidylglycerophosphate (dihexadecanoyl, n-C16:0) [cytosol] -> ADP [cytosol] + H+ [cytosol] + Phosphate [cytosol] + Phosphatidylglycerophosphate (dihexadecanoyl, n-C16:0) [periplasm]
   Genes: XJ27_RS20820 [WP_006449299_1] or WP_006449469.1 or msbA [WP_074057445_1]

118. Phosphatidylglycerophosphate transport via ABC system (n-C16:1, periplasm)
   ATP [cytosol] + H2O [cytosol] + Phosphatidylglycerophosphate (dihexadec-9-enoyl, n-C16:1) [cytosol] -> ADP [cytosol] + H+ [cytosol] + Phosphate [cytosol] + Phosphatidylglycerophosphate (dihexadec-9-enoyl, n-C16:1) [periplasm]
   Genes: XJ27_RS20820 [WP_006449299_1] or WP_006449469.1 or msbA [WP_074057445_1]

119. Phosphatidylglycerophosphate transport via ABC system (n-C18:0, periplasm)
   ATP [cytosol] + H2O [cytosol] + Phosphatidylglycerophosphate (dioctadecanoyl, n-C18:0) [cytosol] -> ADP [cytosol] + H+ [cytosol] + Phosphate [cytosol] + Phosphatidylglycerophosphate (dioctadecanoyl, n-C18:0) [periplasm]
   Genes: XJ27_RS20820 [WP_006449299_1] or WP_006449469.1 or msbA [WP_074057445_1]

120. Phosphatidylglycerophosphate transport via ABC system (n-C18:1, periplasm)
   ATP [cytosol] + H2O [cytosol] + Phosphatidylglycerophosphate (dioctadec-11-enoyl, n-C18:1) [cytosol] -> ADP [cytosol] + H+ [cytosol] + Phosphate [cytosol] + Phosphatidylglycerophosphate (dioctadec-11-enoyl, n-C18:1) [periplasm]
   Genes: XJ27_RS20820 [WP_006449299_1] or WP_006449469.1 or msbA [WP_074057445_1]

121. Inorganic diphosphatase (one proton translocation) (periplasm), EC 3.6.1.1
   H2O [cytosol] + Diphosphate [cytosol] -> 2 Phosphate [cytosol] + H+ [periplasm]
   Genes: XJ27_RS21120 [WP_074058209_1]

122. H+/Propionate symporter (periplasm)
   H+ [periplasm] + Propionate (n-C3:0) [periplasm] -> H+ [cytosol] + Propionate (n-C3:0) [cytosol]

123. L-proline reversible transport via proton symport (periplasm)
   H+ [periplasm] + L-Proline [periplasm] <-> H+ [cytosol] + L-Proline [cytosol]
   Genes: proP [WP_074056271_1] or WP_074057617.1

124. Putrescine transport via ABC system (periplasm), EC 3.6.3.31
   ATP [cytosol] + H2O [cytosol] + Putrescine [periplasm] -> ADP [cytosol] + H+ [cytosol] + Phosphate [cytosol] + Putrescine [cytosol]
   Genes: (XJ27_RS06430 [WP_006453114_1] and XJ27_RS06405 [WP_074057305_1] and XJ27_RS06395 [WP_074057306_1] and XJ27_RS06390 [WP_074057307_1]) or (XJ27_RS06425 [WP_074057303_1] and XJ27_RS06405 [WP_074057305_1] and XJ27_RS06395 [WP_074057306_1] and XJ27_RS06390 [WP_074057307_1])

125. Putrescine transport in via proton symport
   H+ [periplasm] + Putrescine [periplasm] -> H+ [cytosol] + Putrescine [cytosol]
   Genes: XJ27_RS05980 [WP_074057356_1]

126. Pyridoxamine import
   Pyridoxamine [periplasm] -> Pyridoxamine [cytosol]

127. Salmochelin S4 transport via ABC system periplasm
   ATP [cytosol] + H2O [cytosol] + Salmochelin-S4 [cytosol] -> ADP [cytosol] + H+ [cytosol] + Phosphate [cytosol] + Salmochelin-S4 [periplasm]

128. Salicin transport via PEPPyr  periplasm
   Phosphoenolpyruvate [cytosol] + Salicin [periplasm] -> Pyruvate [cytosol] + Salicin 6-phosphate [cytosol]

129. Sulfite transport via ABC system (periplasm)
   ATP [cytosol] + H2O [cytosol] + Sulfite [periplasm] -> ADP [cytosol] + H+ [cytosol] + Phosphate [cytosol] + Sulfite [cytosol]
   Genes: XJ27_RS10805 [WP_023902846_1] and cysT [WP_043888978_1] and XJ27_RS10820 [WP_074056781_1] and WP_074056782.1

130. Succinate transport via proton symport (2 H) (periplasm)
   2 H+ [periplasm] + Succinate [periplasm] -> 2 H+ [cytosol] + Succinate [cytosol]
   Genes: XJ27_RS20945 [WP_023905049_1]

131. Sulfoacetate transport via ABC system (periplasm)
   ATP [cytosol] + H2O [cytosol] + Sulfoacetate [periplasm] -> ADP [cytosol] + H+ [cytosol] + Phosphate [cytosol] + Sulfoacetate [cytosol]
   Genes: ssuC [WP_046932807_1] and XJ27_RS22160 [WP_074058056_1] and WP_074058057.1

132. D Tartrate facilitated transport periplasm
   D-tartrate [periplasm] <-> D-tartrate [cytosol]

133. Taurine transport via ABC system (periplasm), EC 3.6.3.36
   ATP [cytosol] + H2O [cytosol] + Taurine [periplasm] -> ADP [cytosol] + H+ [cytosol] + Phosphate [cytosol] + Taurine [cytosol]
   Genes: ssuC [WP_046932807_1] and XJ27_RS11580 [WP_074056720_1] and XJ27_RS22160 [WP_074058056_1]

134. UHBZ1t LPAREN pp RPAREN
   H+ [periplasm] + 4-Hydroxybenzoate [periplasm] <-> 4-Hydroxybenzoate [cytosol] + H+ [cytosol]
   Genes: XJ27_RS01990 [WP_074057666_1]

135. Vanillateproton symport transport
   H+ [periplasm] + Vanillate [periplasm] <-> H+ [cytosol] + Vanillate [cytosol]
   Genes: XJ27_RS18345 [WP_074058478_1]

136. Vanillinproton symport transport
   H+ [periplasm] + Vanillin [periplasm] <-> H+ [cytosol] + Vanillin [cytosol]
   Genes: XJ27_RS18345 [WP_074058478_1]

137. Arginine/agmatine antiport (periplasm)
   Agmatine [cytosol] + L-Arginine [periplasm] <-> L-Arginine [cytosol] + Agmatine [periplasm]
   Genes: WP_074056528.1

138. L-arginine transport out via proton antiport (cytoplasm to periplasm)
   L-Arginine [cytosol] + H+ [periplasm] -> H+ [cytosol] + L-Arginine [periplasm]
   Genes: XJ27_RS22485 [WP_074058022_1]

139. D-arabinose transport via proton symport (periplasm)
   H+ [periplasm] + D Arabinose [periplasm] -> H+ [cytosol] + D Arabinose [cytosol]
   Genes: XJ27_RS12370 [WP_006450365_1]

140. D-arabinose transport via proton antiport (periplasm)
   H+ [periplasm] + D Arabinose [cytosol] -> H+ [cytosol] + D Arabinose [periplasm]
   Genes: XJ27_RS06625 [WP_074057280_1] or XJ27_RS13390 [WP_074058554_1]

141. Indole transport via proton symport, irreversible (periplasm)
   H+ [cytosol] + Indole [cytosol] -> H+ [periplasm] + Indole [periplasm]
   Genes: XJ27_RS00550 [WP_074057887_1] or (WP_074057886.1 and XJ27_RS00550 [WP_074057887_1]) or (XJ27_RS20990 [WP_006451153_1] and WP_074057886.1 and XJ27_RS00550 [WP_074057887_1])

142. Indole transport via proton symport, reversible (periplasm)
   H+ [periplasm] + Indole [periplasm] <-> H+ [cytosol] + Indole [cytosol]

143. Melibiose transport in via symport (periplasm)
   H+ [periplasm] + Melibiose [periplasm] -> H+ [cytosol] + Melibiose [cytosol]

144. Melibiose transport in via antiport (periplasm)
   Melibiose [cytosol] + H+ [periplasm] -> H+ [cytosol] + Melibiose [periplasm]
   Genes: XJ27_RS13390 [WP_074058554_1]